One subsystem of AGORA2 Bacteroides uniformis ERR1022271, a genome-scale metabolic model of Bacteroides uniformis ERR1022271, version 2.01: 6 reactions and 31 genes.

- H2O + Lactose -> D-Galactose + D-glucose in the cytosol. b-galactosidase (EC 3.2.1.23), encoded by ERR1022271.contigs.RAST.CDS.2695 or ERR1022271.contigs.RAST.CDS.1995 or ERR1022271.contigs.RAST.CDS.2004 or ERR1022271.contigs.RAST.CDS.2226 or ERR1022271.contigs.RAST.CDS.2789 or ERR1022271.contigs.RAST.CDS.2259 or ERR1022271.contigs.RAST.CDS.2791 or ERR1022271.contigs.RAST.CDS.1922 or ERR1022271.contigs.RAST.CDS.2306 or ERR1022271.contigs.RAST.CDS.2308 or ERR1022271.contigs.RAST.CDS.1579 or ERR1022271.contigs.RAST.CDS.970 or ERR1022271.contigs.RAST.CDS.1997 or ERR1022271.contigs.RAST.CDS.1919 or ERR1022271.contigs.RAST.CDS.863 or ERR1022271.contigs.RAST.CDS.2893 or ERR1022271.contigs.RAST.CDS.732 or ERR1022271.contigs.RAST.CDS.2136 or ERR1022271.contigs.RAST.CDS.2790 or ERR1022271.contigs.RAST.CDS.2314 or ERR1022271.contigs.RAST.CDS.2901 or ERR1022271.contigs.RAST.CDS.3499 or ERR1022271.contigs.RAST.CDS.1996 or ERR1022271.contigs.RAST.CDS.3835 or ERR1022271.contigs.RAST.CDS.3126.
- ATP + D-Galactose -> ADP + D-galactopyranose 1-phosphate + H+ in the cytosol. Galactokinase (EC 2.7.1.6), encoded by ERR1022271.contigs.RAST.CDS.1532.
- D-galactopyranose 1-phosphate + UDPglucose <-> D-Glucose 1-phosphate + UDP-D-galactose(2-) in the cytosol. UDPglucose-Hexose-1-Phosphate Uridylyltransferase (EC 2.7.7.12), no gene assigned.
- D-Glucose 1-phosphate + H+ + UTP <-> Diphosphate + UDPglucose in the cytosol. UTP-Glucose-1-Phosphate Uridylyltransferase (EC 2.7.7.9), no gene assigned.
- UDPglucose <-> UDP-D-galactose(2-) in the cytosol. UDPglucose 4-Epimerase (EC 5.1.3.2), encoded by ERR1022271.contigs.RAST.CDS.3952 or ERR1022271.contigs.RAST.CDS.3830 or ERR1022271.contigs.RAST.CDS.2477 or ERR1022271.contigs.RAST.CDS.3936 or ERR1022271.contigs.RAST.CDS.1404.
- D-Tagatose 1,6-biphosphate <-> Dihydroxyacetone phosphate + Glyceraldehyde 3-phosphate in the cytosol. Tagatose-bisphosphate aldolase (EC 4.1.2.40), no gene assigned.

Genes: ERR1022271.contigs.RAST.CDS.1532, ERR1022271.contigs.RAST.CDS.2695, ERR1022271.contigs.RAST.CDS.1995, ERR1022271.contigs.RAST.CDS.2004, ERR1022271.contigs.RAST.CDS.2226, ERR1022271.contigs.RAST.CDS.2789, ERR1022271.contigs.RAST.CDS.2259, ERR1022271.contigs.RAST.CDS.2791, ERR1022271.contigs.RAST.CDS.1922, ERR1022271.contigs.RAST.CDS.2306, ERR1022271.contigs.RAST.CDS.2308, ERR1022271.contigs.RAST.CDS.1579, ERR1022271.contigs.RAST.CDS.970, ERR1022271.contigs.RAST.CDS.1997, ERR1022271.contigs.RAST.CDS.1919, ERR1022271.contigs.RAST.CDS.863, ERR1022271.contigs.RAST.CDS.2893, ERR1022271.contigs.RAST.CDS.732, ERR1022271.contigs.RAST.CDS.2136, ERR1022271.contigs.RAST.CDS.2790, ERR1022271.contigs.RAST.CDS.2314, ERR1022271.contigs.RAST.CDS.2901, ERR1022271.contigs.RAST.CDS.3499, ERR1022271.contigs.RAST.CDS.1996, ERR1022271.contigs.RAST.CDS.3835, ERR1022271.contigs.RAST.CDS.3126, ERR1022271.contigs.RAST.CDS.3952, ERR1022271.contigs.RAST.CDS.3830, ERR1022271.contigs.RAST.CDS.2477, ERR1022271.contigs.RAST.CDS.3936, ERR1022271.contigs.RAST.CDS.1404

Subsystem: Galactose metabolism